Pathway: Cysteine and methionine metabolism - Faecalibaculum rodentium
KEGG pathway fro00270
Organism: Faecalibaculum rodentium (Prokaryotes > Bacteria > other Bacillota > Faecalibaculum)
Derived from the reference map by orthology, which does not show that the pathway is active here.
Class: Metabolism > Amino acid metabolism

[Cysteine biosynthesis, serine => cysteine (module M00021, complete in this genome)]
1) L-Serine <=> O-Acetyl-L-serine. L-Serine + Acetyl-CoA <=> O-Acetyl-L-serine + CoA (R00586, EC 2.3.1.30). Catalysed by serine O-acetyltransferase: AALO17_12670, AALO17_15640.
2) O-Acetyl-L-serine + Hydrogen sulfide => L-Cysteine. O-Acetyl-L-serine + Hydrogen sulfide <=> L-Cysteine + Acetate (R00897, EC 2.5.1.47). Catalysed by cysteine synthase: AALO17_21480.

[Methionine biosynthesis, aspartate => homoserine => methionine (module M00017, partly present)]
1) L-Aspartate => 4-Phospho-L-aspartate. ATP + L-Aspartate <=> ADP + 4-Phospho-L-aspartate (R00480, EC 2.7.2.4). Catalysed by aspartate kinase: AALO17_17540.
2) 4-Phospho-L-aspartate => L-Aspartate 4-semialdehyde. L-Aspartate 4-semialdehyde + Orthophosphate + NADP+ <=> 4-Phospho-L-aspartate + NADPH + H+ (R02291, EC 1.2.1.11). Catalysed by aspartate-semialdehyde dehydrogenase: AALO17_17550.
3) L-Aspartate 4-semialdehyde <=> L-Homoserine. L-Homoserine + NAD+ <=> L-Aspartate 4-semialdehyde + NADH + H+ (R01773, EC 1.1.1.3). Catalysed by homoserine dehydrogenase: AALO17_17530. Alternatively: L-Homoserine + NADP+ <=> L-Aspartate 4-semialdehyde + NADPH + H+ (R01775, EC 1.1.1.3). Catalysed by homoserine dehydrogenase: AALO17_17530.
4) L-Homoserine <=> O-Succinyl-L-homoserine. Succinyl-CoA + L-Homoserine <=> CoA + O-Succinyl-L-homoserine (R01777, EC 2.3.1.46). Catalysed by homoserine O-succinyltransferase/O-acetyltransferase: AALO17_01980.
5) O-Succinyl-L-homoserine => L-Cystathionine. Reaction R03260. No gene is listed for this step.
6) From the product of step 3: L-Homoserine => O-Phospho-L-homoserine. ATP + L-Homoserine <=> ADP + O-Phospho-L-homoserine (R01771, EC 2.7.1.39). Catalysed by homoserine kinase: AALO17_17510.
7) O-Phospho-L-homoserine => L-Cystathionine. Reaction R13363. No gene is listed for this step.
8) L-Cystathionine => L-Homocysteine. L-Cystathionine + H2O <=> L-Homocysteine + Ammonia + Pyruvate (R01286, EC 4.4.1.13). Catalysed by cysteine-S-conjugate beta-lyase: AALO17_06120.
9) L-Homocysteine => L-Methionine. 5-Methyltetrahydrofolate + L-Homocysteine <=> Tetrahydrofolate + L-Methionine (R00946, EC 2.1.1.13). Catalysed by 5-methyltetrahydrofolate--homocysteine methyltransferase: AALO17_16630; methionine synthase / methylenetetrahydrofolate reductase (NADH): AALO17_16610.

[Cysteine biosynthesis, methionine => cysteine (module M00609, partly present)]
1) L-Methionine => S-Adenosyl-L-methionine. Orthophosphate + Diphosphate + S-Adenosyl-L-methionine <=> ATP + L-Methionine + H2O (R00177, EC 2.5.1.6). Catalysed by S-adenosylmethionine synthetase: AALO17_07190.
2) S-Adenosyl-L-methionine => S-Adenosyl-L-homocysteine. Reaction R10404. No gene is listed for this step.
3) S-Adenosyl-L-homocysteine => S-Ribosyl-L-homocysteine. S-Adenosyl-L-homocysteine + H2O <=> S-Ribosyl-L-homocysteine + Adenine (R00194, EC 3.2.2.9). Catalysed by adenosylhomocysteine nucleosidase: AALO17_24700.
4) S-Ribosyl-L-homocysteine => L-Homocysteine. S-Ribosyl-L-homocysteine <=> (S)-4,5-Dihydroxypentane-2,3-dione + L-Homocysteine (R01291, EC 4.4.1.21). Catalysed by S-ribosylhomocysteine lyase: AALO17_21590.
5) L-Homocysteine => L-Cystathionine. Reaction R10305. No gene is listed for this step.
6) L-Cystathionine <=> L-Cysteine. Reaction R01001. No gene is listed for this step.

[Further reactions]
5'-Methylthioadenosine => 5-Methylthio-D-ribose. 5'-Methylthioadenosine + H2O <=> Adenine + 5-Methylthio-D-ribose (R01401, EC 3.2.2.9). Catalysed by adenosylhomocysteine nucleosidase: AALO17_24700.
5'-Methylthioadenosine => S-Methyl-5-thio-D-ribose 1-phosphate. 5'-Methylthioadenosine + Orthophosphate <=> Adenine + S-Methyl-5-thio-D-ribose 1-phosphate (R01402, EC 2.4.2.28). Catalysed by purine-nucleoside/S-methyl-5'-thioadenosine phosphorylase / adenosine deaminase: AALO17_26700.
Methanethiol => L-Methionine. O-Acetyl-L-homoserine + Methanethiol <=> L-Methionine + Acetate (R00651, EC 2.5.1.49). Catalysed by O-acetylhomoserine (thiol)-lyase: AALO17_12100, AALO17_01990.
L-Homoserine => O-Acetyl-L-homoserine. Acetyl-CoA + L-Homoserine <=> CoA + O-Acetyl-L-homoserine (R01776, EC 2.3.1.31). Catalysed by homoserine O-succinyltransferase/O-acetyltransferase: AALO17_01980.
O-Acetyl-L-homoserine => L-Homocysteine. O-Acetyl-L-homoserine + Hydrogen sulfide <=> L-Homocysteine + Acetate (R01287, EC 2.5.1.49). Catalysed by O-acetylhomoserine (thiol)-lyase: AALO17_12100, AALO17_01990.
O-Acetyl-L-homoserine => L-Homocysteine. O-Acetyl-L-homoserine + Thiosulfate + Thioredoxin + H+ <=> L-Homocysteine + Sulfite + Thioredoxin disulfide + Acetate (R02026). Catalysed by O-acetylhomoserine (thiol)-lyase: AALO17_12100, AALO17_01990.
2-Oxobutanoate <=> (S)-2-Aminobutanoate. (S)-2-Aminobutanoate + 2-Oxoglutarate <=> 2-Oxobutanoate + L-Glutamate (R10991, EC 2.6.1.42). Catalysed by branched-chain amino acid aminotransferase: AALO17_05860.
(S)-2-Aminobutanoate => gamma-L-Glutamyl-L-2-aminobutyrate. ATP + L-Glutamate + (S)-2-Aminobutanoate <=> ADP + Orthophosphate + gamma-L-Glutamyl-L-2-aminobutyrate (R10993, EC 6.3.2.2). Catalysed by glutamate---cysteine ligase: AALO17_05910.
L-Cysteine <=> Pyruvate. L-Cysteine + H2O <=> Hydrogen sulfide + Pyruvate + Ammonia (R00782, EC 4.4.1.13). Catalysed by cysteine-S-conjugate beta-lyase: AALO17_06120.
Mercaptopyruvate => 3-Mercaptolactate. 3-Mercaptolactate + NAD+ <=> Mercaptopyruvate + NADH + H+ (R03104, EC 1.1.1.27). Catalysed by L-lactate dehydrogenase: AALO17_22140, AALO17_17110.
L-Cystine => Thiocysteine. L-Cystine + H2O <=> Pyruvate + Ammonia + Thiocysteine (R02408, EC 4.4.1.13). Catalysed by cysteine-S-conjugate beta-lyase: AALO17_06120.
L-Serine => Dehydroalanine. L-Serine <=> Dehydroalanine + H2O (R00590, EC 4.3.1.17). Catalysed by L-serine dehydratase: AALO17_05220.
O-Phospho-L-serine <=> 3-Phosphonooxypyruvate. O-Phospho-L-serine + 2-Oxoglutarate <=> 3-Phosphonooxypyruvate + L-Glutamate (R04173, EC 2.6.1.52). Catalysed by phosphoserine aminotransferase: AALO17_07310.
3-Phosphonooxypyruvate <=> 3-Phospho-D-glycerate. 3-Phospho-D-glycerate + NAD+ <=> 3-Phosphonooxypyruvate + NADH + H+ (R01513, EC 1.1.1.95). Catalysed by D-3-phosphoglycerate dehydrogenase / 2-oxoglutarate reductase: AALO17_03960, AALO17_07300.
O-Phospho-L-serine => L-Cysteine. O-Phospho-L-serine + Hydrogen sulfide <=> L-Cysteine + Orthophosphate (R07274, EC 2.5.1.47). Catalysed by cysteine synthase: AALO17_21480.
L-Methionine S-oxide => L-Methionine. L-Methionine + Thioredoxin disulfide + H2O <=> L-Methionine S-oxide + Thioredoxin (R02025, EC 1.8.4.14). Catalysed by L-methionine (R)-S-oxide reductase: AALO17_03270.

[Modules complete in this genome]
Cysteine biosynthesis, serine => cysteine (M00021)
